Organism: Olea europaea
Source: MapMan bin assignment (PLAZA 5.0)

Genes assigned to this bin (4):
Oeu011621.1 Oeu020077.1 Oeu024467.1 Oeu058970.1

MapMan bin: Amino acid metabolism > biosynthesis > serine family > cysteine > O-acetylserine sulfydrylase (OASS)
Identifier: 4.1.4.2.2
Parent bin: Amino acid metabolism > biosynthesis > serine family > cysteine
